# Nicotinate and nicotinamide metabolism - Schistosoma haematobium (urinary blood fluke)
KEGG pathway shx00760
Organism: Schistosoma haematobium (urinary blood fluke) (Eukaryotes > Animals > other Protostomes > Flatworms)
Projected from a reference pathway through KEGG orthologs, so not all of it need apply to this organism.
Class: Metabolism > Metabolism of cofactors and vitamins

[Reactions]
  Deamino-NAD+ => NAD+. ATP + Deamino-NAD+ + L-Glutamine + H2O <=> AMP + Diphosphate + NAD+ + L-Glutamate (R00257, EC 6.3.5.1). Catalysed by NAD+ synthase (glutamine-hydrolysing): NADSYN1_1 (MS3_00005168).
  Nicotinate D-ribonucleotide <=> Nicotinate. Nicotinate D-ribonucleotide + Diphosphate + ADP + Orthophosphate <=> Nicotinate + 5-Phospho-alpha-D-ribose 1-diphosphate + ATP + H2O + H+ (R01724, EC 6.3.4.21). Catalysed by nicotinate phosphoribosyltransferase: NAPRT1 (MS3_00005475).
  Nicotinate D-ribonucleotide => Nicotinate D-ribonucleoside. Nicotinate D-ribonucleotide + H2O <=> Nicotinate D-ribonucleoside + Orthophosphate (R03346, EC 3.1.3.5). Catalysed by 5'-nucleotidase: NT5C2 (MS3_00006064).
  Nicotinate D-ribonucleoside <=> Nicotinate. Nicotinate D-ribonucleoside + Orthophosphate <=> Nicotinate + alpha-D-Ribose 1-phosphate + H+ (R02295, EC 2.4.2.1). Catalysed by purine-nucleoside phosphorylase: MS3_00002869, MS3_00002870, MS3_00002872.
  NAD+ => Nicotinamide. NAD+ + H2O <=> Nicotinamide + ADP-ribose (R00102, EC 3.2.2.6). Catalysed by NAD(+) hydrolase SARM1: SARM1_1 (MS3_00008028).
  NAD+ => Nicotinamide. NAD+ + Histone N6-acetyl-L-lysine + H2O <=> Nicotinamide + Histone-L-lysine + O-Acetyl-ADP-ribose + H+ (R10633, EC 2.3.1.286). Catalysed by NAD-dependent protein deacetylase sirtuin 1: SIRT1_1 (MS3_00004273); NAD-dependent protein deacetylase sirtuin 2: SIRT2 (MS3_00010467); NAD-dependent protein deacetylase sirtuin 5: SIRT5 (MS3_00007328).
  NAD+ => Nicotinamide. NAD+ + Protein N6-acetyl-L-lysine + H2O <=> Nicotinamide + Protein lysine + O-Acetyl-ADP-ribose + H+ (R10634, EC 2.3.1.286). Catalysed by NAD-dependent protein deacetylase sirtuin 1: SIRT1_1; NAD-dependent protein deacetylase sirtuin 2: SIRT2; NAD-dependent protein deacetylase sirtuin 5: SIRT5.
  NAD+ <=> NADP+. NADPH + NAD+ + H+ <=> NADP+ + NADH + H+ (R13176, EC 7.1.1.1). Catalysed by proton-translocating NAD(P)+ transhydrogenase: MS3_00009636.
  Nicotinamide D-ribonucleotide <=> Nicotinamide. Nicotinamide D-ribonucleotide + Diphosphate <=> Nicotinamide + 5-Phospho-alpha-D-ribose 1-diphosphate (R01271, EC 2.4.2.12). Catalysed by nicotinamide phosphoribosyltransferase: MS3_00006036.
  Nicotinamide D-ribonucleotide => Nicotinamide-beta-riboside. Nicotinamide D-ribonucleotide + H2O <=> Nicotinamide-beta-riboside + Orthophosphate (R02323, EC 3.1.3.5). Catalysed by 5'-nucleotidase: NT5C2.
  Nicotinamide-beta-riboside <=> Nicotinamide. Nicotinamide-beta-riboside + Orthophosphate <=> Nicotinamide + alpha-D-Ribose 1-phosphate (R02294, EC 2.4.2.1). Catalysed by purine-nucleoside phosphorylase: MS3_00002869, MS3_00002870, MS3_00002872.
